Lipoate biosynthesis in Cellulophaga algicola DSM 14237

Genome GCF_000186265.1 (Bacteroidota); 2 of 3 orthologous groups present.

- LipA, Lipoate synthase (COG0320; EC 2.8.1.8): CELAL_RS11445 (WP_013551071.1, 291 aa)
  [[Fe-S] cluster scaffold protein carrying a second [4Fe-4S](2+) cluster] + N(6)-octanoyl-L-lysyl-[protein] + 2 oxidized [2Fe-2S]-[ferredoxin] + 2 S-adenosyl-L-methionine + 4 H(+) = [[Fe-S] cluster scaffold protein] + N(6)-[(R)-dihydrolipoyl]-L-lysyl-[protein] + 4 Fe(3+) + 2 hydrogen sulfide + 2 5'-deoxyadenosine + 2 L-methionine + 2 reduced [2Fe-2S]-[ferredoxin]
- LipB, Lipoate-protein ligase B (COG0321; EC 2.3.1.181): CELAL_RS03890 (WP_013549608.1, 238 aa)
  octanoyl-[ACP] + L-lysyl-[protein] = N(6)-octanoyl-L-lysyl-[protein] + holo-[ACP] + H(+)
Not found in this genome: LplA (COG0095)
